A KEGG organism pathway
Organism: Veillonella rogosae (Prokaryotes > Bacteria > other Bacillota > Veillonella)
Derived from the reference map by orthology, which does not show that the pathway is active here.

## Reaction sequence 1
(1) Pyruvate => (S)-2-Acetolactate. (S)-2-Acetolactate + CO2 <=> 2 Pyruvate (R00226, EC 2.2.1.6). Catalysed by acetolactate synthase I/II/III large subunit: ilvB (OKW85_02720), ilvB (OKW85_07475); acetolactate synthase I/III small subunit: ilvN (OKW85_07470), ilvN (OKW85_02725).
(2) (S)-2-Acetolactate <=> 3-Hydroxy-3-methyl-2-oxobutanoic acid (R05071, EC 1.1.1.86). Catalysed by ketol-acid reductoisomerase: ilvC (OKW85_07460).
(3) 3-Hydroxy-3-methyl-2-oxobutanoic acid <=> (R)-2,3-Dihydroxy-3-methylbutanoate. (R)-2,3-Dihydroxy-3-methylbutanoate + NADP+ <=> 3-Hydroxy-3-methyl-2-oxobutanoic acid + NADPH + H+ (R04440, EC 1.1.1.86). Catalysed by ketol-acid reductoisomerase: ilvC.
Alternative to steps 2-3: (S)-2-Acetolactate => (R)-2,3-Dihydroxy-3-methylbutanoate. (R)-2,3-Dihydroxy-3-methylbutanoate + NADP+ <=> (S)-2-Acetolactate + NADPH + H+ (R04439, EC 1.1.1.86). Catalysed by ketol-acid reductoisomerase: ilvC.
(4) (R)-2,3-Dihydroxy-3-methylbutanoate => 3-Methyl-2-oxobutanoic acid. (R)-2,3-Dihydroxy-3-methylbutanoate <=> 3-Methyl-2-oxobutanoic acid + H2O (R04441, EC 4.2.1.9). Catalysed by dihydroxy-acid dehydratase: ilvD (OKW85_07485).
(5) 3-Methyl-2-oxobutanoic acid => L-Valine. L-Valine + 2-Oxoglutarate <=> 3-Methyl-2-oxobutanoic acid + L-Glutamate (R01214, EC 2.6.1.42). Catalysed by branched-chain amino acid aminotransferase: OKW85_05780.
(6) New starting compound: 2-Oxobutanoate => (S)-2-Aceto-2-hydroxybutanoate. Pyruvate + 2-Oxobutanoate <=> (S)-2-Aceto-2-hydroxybutanoate + CO2 (R08648, EC 2.2.1.6). Catalysed by acetolactate synthase I/II/III large subunit: ilvB; acetolactate synthase I/III small subunit: ilvN.
(7) (S)-2-Aceto-2-hydroxybutanoate <=> (R)-3-Hydroxy-3-methyl-2-oxopentanoate (R05069, EC 1.1.1.86). Catalysed by ketol-acid reductoisomerase: ilvC.
(8) (R)-3-Hydroxy-3-methyl-2-oxopentanoate <=> (R)-2,3-Dihydroxy-3-methylpentanoate. (R)-2,3-Dihydroxy-3-methylpentanoate + NADP+ <=> (R)-3-Hydroxy-3-methyl-2-oxopentanoate + NADPH + H+ (R05068, EC 1.1.1.86). Catalysed by ketol-acid reductoisomerase: ilvC.
(9) (R)-2,3-Dihydroxy-3-methylpentanoate => (S)-3-Methyl-2-oxopentanoic acid. (R)-2,3-Dihydroxy-3-methylpentanoate <=> (S)-3-Methyl-2-oxopentanoic acid + H2O (R05070, EC 4.2.1.9). Catalysed by dihydroxy-acid dehydratase: ilvD.
(10) (S)-3-Methyl-2-oxopentanoic acid => L-Isoleucine. L-Isoleucine + 2-Oxoglutarate <=> (S)-3-Methyl-2-oxopentanoic acid + L-Glutamate (R02199, EC 2.6.1.42). Catalysed by branched-chain amino acid aminotransferase: OKW85_05780.

## Reaction sequence 2
(1) 3-Methyl-2-oxobutanoic acid + Acetyl-CoA => alpha-Isopropylmalate. alpha-Isopropylmalate + CoA <=> Acetyl-CoA + 3-Methyl-2-oxobutanoic acid + H2O (R01213, EC 2.3.3.13). Catalysed by 2-isopropylmalate synthase: OKW85_00455.
(2) alpha-Isopropylmalate <=> (2R,3S)-3-Isopropylmalate. alpha-Isopropylmalate <=> 2-Isopropylmaleate + H2O (R03968, EC 4.2.1.33). Catalysed by 3-isopropylmalate/(R)-2-methylmalate dehydratase large subunit: leuC (OKW85_00460); 3-isopropylmalate/(R)-2-methylmalate dehydratase small subunit: OKW85_00465. Then: (2R,3S)-3-Isopropylmalate <=> 2-Isopropylmaleate + H2O (R04001, EC 4.2.1.33). Catalysed by 3-isopropylmalate/(R)-2-methylmalate dehydratase large subunit: leuC; 3-isopropylmalate/(R)-2-methylmalate dehydratase small subunit: OKW85_00465.
(3) (2R,3S)-3-Isopropylmalate => 4-Methyl-2-oxopentanoate. (2R,3S)-3-Isopropylmalate + NAD+ <=> (2S)-2-Isopropyl-3-oxosuccinate + NADH + H+ (R04426, EC 1.1.1.85). Catalysed by 3-isopropylmalate dehydrogenase: leuB (OKW85_00470). Then: 4-Methyl-2-oxopentanoate + CO2 <=> (2S)-2-Isopropyl-3-oxosuccinate (R01652). Non-enzymatic.

## Reaction sequence 3 (genes listed for only part of it)
(1) Pyruvate => (R)-2-Methylmalate. Reaction R07399. No gene is listed for this step.
(2) (R)-2-Methylmalate => 2-Methylmaleate. (R)-2-Methylmalate <=> 2-Methylmaleate + H2O (R03896, EC 4.2.1.35). Catalysed by 3-isopropylmalate/(R)-2-methylmalate dehydratase large subunit: leuC; 3-isopropylmalate/(R)-2-methylmalate dehydratase small subunit: OKW85_00465.
(3) 2-Methylmaleate => D-erythro-3-Methylmalate. 2-Methylmaleate + H2O <=> D-erythro-3-Methylmalate (R03898, EC 4.2.1.35). Catalysed by 3-isopropylmalate/(R)-2-methylmalate dehydratase large subunit: leuC; 3-isopropylmalate/(R)-2-methylmalate dehydratase small subunit: OKW85_00465.
(4) D-erythro-3-Methylmalate => 2-Oxobutanoate. 2-Oxobutanoate + CO2 + NADH + H+ <=> D-erythro-3-Methylmalate + NAD+ (R00994, EC 1.1.1.85). Catalysed by 3-isopropylmalate dehydrogenase: leuB.

## Further reactions
L-Threonine => 2-Oxobutanoate. L-Threonine <=> 2-Oxobutanoate + Ammonia (R00996, EC 4.3.1.19). Catalysed by threonine dehydratase: ilvA (OKW85_07480).
L-Leucine <=> 4-Methyl-2-oxopentanoate. L-Leucine + 2-Oxoglutarate <=> 4-Methyl-2-oxopentanoate + L-Glutamate (R01090, EC 2.6.1.42). Catalysed by branched-chain amino acid aminotransferase: OKW85_05780.

Name of this pathway: Valine, leucine and isoleucine biosynthesis - Veillonella rogosae
KEGG pathway vrg00290
Class: Metabolism > Amino acid metabolism

## Modules complete in this genome
Valine/isoleucine biosynthesis, pyruvate => valine / 2-oxobutanoate => isoleucine (M00019)
Isoleucine biosynthesis, threonine => 2-oxobutanoate => isoleucine (M00570)
Leucine biosynthesis, 2-oxoisovalerate => 2-oxoisocaproate (M00432)
